Organism: Beta vulgaris
Source: MapMan bin assignment (PLAZA 5.0)

Component STN1 (1):
EL10Ac5g10526

Component TEN1 (1):
EL10Ac3g06656

Component CTC1 (1):
EL10Ac1g01812

MapMan bin: Cell cycle organisation > DNA replication > telomere replication > telomere integrity maintenance complex
Identifier: 13.2.5.2
Parent bin: Cell cycle organisation > DNA replication > telomere replication
Child terms with annotated genes: Cell cycle organisation > DNA replication > telomere replication > telomere integrity maintenance complex > component STN1 (1); Cell cycle organisation > DNA replication > telomere replication > telomere integrity maintenance complex > component TEN1 (1); Cell cycle organisation > DNA replication > telomere replication > telomere integrity maintenance complex > component CTC1 (1)
